A KEGG organism pathway
Organism: Chromobacterium rhizoryzae (Prokaryotes > Bacteria > Betaproteobacteria > Chromobacterium)
Projected from a reference pathway through KEGG orthologs, so not all of it need apply to this organism.

## Reactions
  Trinitrotoluene => 4-Hydroxylamino-2,6-dinitrotoluene. Trinitrotoluene + 2 NADPH + 2 H+ <=> 4-Hydroxylamino-2,6-dinitrotoluene + 2 NADP+ + H2O (R08014, EC 1.-.-.-). Catalysed by N-ethylmaleimide reductase: D1345_15765, D1345_23065.
  Trinitrotoluene => 4-Hydroxylamino-2,6-dinitrotoluene. Trinitrotoluene + 2 NADH + 2 H+ <=> 4-Hydroxylamino-2,6-dinitrotoluene + 2 NAD+ + H2O (R08017, EC 1.-.-.-). Catalysed by N-ethylmaleimide reductase: D1345_15765, D1345_23065.
  Trinitrotoluene => 2-Hydroxylamino-4,6-dinitrotoluene. Trinitrotoluene + 2 NADH + 2 H+ <=> 2-Hydroxylamino-4,6-dinitrotoluene + 2 NAD+ + H2O (R08042, EC 1.-.-.-). Catalysed by N-ethylmaleimide reductase: D1345_15765, D1345_23065.

Name of this pathway: Nitrotoluene degradation - Chromobacterium rhizoryzae
KEGG pathway crz00633
Class: Metabolism > Xenobiotics biodegradation and metabolism
